# External stimuli response > salinity > gibberellin-abscisic acid signalling pathways crosstalk

Organism: Zea mays
Source: MapMan bin assignment (PLAZA 5.0)

External stimuli response > salinity > gibberellin-abscisic acid signalling pathways crosstalk > transcription factor (DELLA) (3):
- LOC103650192 (DELLA protein SLN1-like)
- LOC100191728 (DELLA protein DWARF8)
- LOC100127531 (DELLA protein DWARF8-like)

External stimuli response > salinity > gibberellin-abscisic acid signalling pathways crosstalk > ubiquitin protein ligase (XERICO) (3):
LOC100281379, LOC100284490, LOC100285376

Identifier: 26.6.2
Parent bin: External stimuli response > salinity
Child terms with annotated genes: External stimuli response > salinity > gibberellin-abscisic acid signalling pathways crosstalk > transcription factor (DELLA) (3); External stimuli response > salinity > gibberellin-abscisic acid signalling pathways crosstalk > ubiquitin protein ligase (XERICO) (3)
